# PI3K-Akt signaling pathway - Camelus dromedarius (Arabian camel)
KEGG pathway cdk04151
Organism: Camelus dromedarius (Arabian camel) (Eukaryotes > Animals > Mammals > Artiodactyla)
Derived from the reference map by orthology, which does not show that the pathway is active here.
Class: Environmental Information Processing > Signal transduction

The phosphatidylinositol 3' -kinase(PI3K)-Akt signaling pathway is activated by many types of cellular stimuli or toxic insults and regulates fundamental cellular functions such as transcription, translation, proliferation, growth, and survival. The binding of growth factors to their receptor tyrosine kinase (RTK) or G protein-coupled receptors (GPCR) stimulates class Ia and Ib PI3K isoforms, respectively. PI3K catalyzes the production of phosphatidylinositol-3,4,5-triphosphate (PIP3) at the cell membrane. PIP3 in turn serves as a second messenger that helps to activate Akt. Once active, Akt can control key cellular processes by phosphorylating substrates involved in apoptosis, protein synthesis, metabolism, and cell cycle.

[Interactions and regulation (reference wiring, genes placed by orthology)]
- Key: -> activation, -| inhibition, => induced expression, =| repressed expression, --- binding, -+- dissociation, ..> indirect effect, -/- lost interaction, ... state change.
- STK11 -> PRKAA2/PRKAA1
- PRKAA2/PRKAA1 -> the complex of TSC2 + TSC1
- the complex of TSC2 + TSC1 -| RHEB
- RHEB -> the complex of RPTOR + MTOR + MLST8
- the complex of RPTOR + MTOR + MLST8 -| EIF4EBP1 (phosphorylation)
- EIF4EBP1 -| EIF4E/EIF4E1B/EIF4E2
- AMP -> PRKAA2/PRKAA1
- DDIT4 -> the complex of TSC2 + TSC1 (indirect effect)
- MTOR -> RPS6KB1/RPS6KB2 (phosphorylation)
- RPS6KB1/RPS6KB2 -> EIF4B; RPS6 (phosphorylation)
- EGF group (EGF, TGFA, EREG, AREG, FGF1, FGF2, FGF8, FGF18, FGF6, FGF5, FGF22, FGF16, FGF9, FGF20, FGF17, FGF4, FGF7, FGF10, FGF19, FGF21, FGF23, NGF, BDNF, NTF3, NTF4, INS, IGF1, IGF2, PDGFA, PDGFB, PDGFC, PDGFD, CSF1, KITLG, FLT3LG, VEGFA, VEGFB, PGF, VEGFC, VEGFD, HGF, ANGPT1, ANGPT2, ANGPT4, EFNA1, EFNA3, EFNA5, EFNA2, EFNA4, GDNF, NRTN, ARTN, PSPN, 116157091 [FGF]) -> EGFR group (EGFR, ERBB2, ERBB3, ERBB4, FGFR1, FGFR2, FGFR3, FGFR4, NGFR, NTRK1, NTRK2, INSR, IGF1R, PDGFRA, PDGFRB, CSF1R, KIT, FLT3, FLT1, FLT4, KDR, MET, TEK, EPHA2, RET)
- EGFR group -> GRB2; IRS1
- GRB2 -> SOS2/SOS1
- SOS2/SOS1 -> HRAS/KRAS/NRAS
- HRAS/KRAS/NRAS -> RAF1; PIK3CA group (PIK3CA, PIK3CB, PIK3CD, PIK3R1, PIK3R3, PIK3R2)
- RAF1 -> MAP2K1/MAP2K2 (phosphorylation)
- MAP2K1/MAP2K2 -> MAPK1/MAPK3 (phosphorylation)
- PIK3CA group -> Phosphatidylinositol-3,4,5-trisphosphate
- Phosphatidylinositol-3,4,5-trisphosphate -> PDPK1; AKT2/AKT3/AKT1
- PDPK1 -> RPS6KB1/RPS6KB2; PRKCA; PKN1/PKN2/PKN3; SGK1/SGK2/SGK3; AKT2/AKT3/AKT1 (phosphorylation)
- AKT2/AKT3/AKT1 -> NOS3; CREB1 group (CREB1, ATF2, ATF4, CREB3L4, CREB3L2, CREB3, CREB3L3, CREB3L1, CREB5, ATF6B); IKBKG/CHUK/IKBKB; MDM2 (phosphorylation)
- AKT2/AKT3/AKT1 -| RAF1; GSK3B; CDKN1A; CDKN1B; FOXO3; BAD; CASP9; the complex of TSC2 + TSC1; NR4A1 (phosphorylation)
- AKT2/AKT3/AKT1 is linked to BRCA1 (relation type not given)
- GSK3B -| GYS2/GYS1; MYC; CCND1 (phosphorylation)
- CDKN1B -| the complex of CDK2/CDK4/CDK6 + CCND1 group (CCND1, CCND2, CCND3, CCNE2, CCNE1)
- CDKN1A -| the complex of CDK2/CDK4/CDK6 + CCND1 group
- BAD -| BCL2L1; BCL2
- FOXO3 => CDKN1B; RBL2; PCK1/PCK2; G6PC1/G6PC2/G6PC3; FASLG; BCL2L11
- NR4A1 -| RXRA; BCL2
- IKBKG/CHUK/IKBKB -> NFKB1/RELA (indirect effect)
- NFKB1/RELA => BCL2L1; MYB
- CREB1 group => BCL2; MCL1
- MDM2 -| TP53
- IRS1 -> PIK3CA group
- PPP2CA group (PPP2CA, PPP2CB, PPP2R1A, PPP2R1B, PPP2R2C, PPP2R2B, PPP2R2A, PPP2R3A, PPP2R3C, PPP2R3B, PPP2R5E, PPP2R5D, PPP2R5A, PPP2R5B, PPP2R5C) -| AKT2/AKT3/AKT1 (dephosphorylation)
- PRL group (PRL, OSM, IL2, IL6, IL4, IL7, IFNB1, EPO, CSF3, 105090400 [GH], 105095932 [IFNA], 105105457 [IFNA], 105105461 [IFNA], 105105541 [IFNA]) -> the complex of GHR group (GHR, PRLR, OSMR, IL2RA, IL2RB, IL2RG, IL3RA, IL6R, IL4R, IL7R, IFNAR1, IFNAR2, EPOR, CSF3R) + JAK1/JAK2/JAK3
- 105102978 [IGH]/116151844 [IGH]/116153639 [IGH] --- SYK/105105766 [SYK]/116149854 [SYK]
- SYK/105105766 [SYK]/116149854 [SYK] -> CD19 (phosphorylation)
- the complex of CD19 + PIK3AP1 -> PIK3CA group
- JAK1/JAK2/JAK3 -> PIK3CA group
- THEM4 -| AKT2/AKT3/AKT1
- VWF group (VWF, THBS1, THBS4, THBS3, THBS2, COMP, LAMC1, LAMB1, LAMA2, LAMA1, FN1, COL1A2, COL1A1, COL2A1, COL4A4, COL4A3, COL4A2, COL4A1, COL4A6, COL4A5, COL6A5, COL6A1, COL6A2, COL6A3, COL9A1, COL9A3, COL9A2, LAMA3, LAMA5, LAMA4, LAMB2, LAMB3, LAMB4, LAMC2, LAMC3, CHAD, RELN, SPP1, VTN, TNXB, TNR, TNN, TNC, IBSP, 105088769 [COL6A], 105088773 [COL6A]) -> the complex of ITGA2B group (ITGA2B, ITGA1, ITGA2, ITGA3, ITGA4, ITGA5, ITGA6, ITGAV, ITGA8, ITGA9, ITGA10, ITGA11, 105106632 [ITGA7]) + ITGB1 group (ITGB1, ITGB3, ITGB4, ITGB5, ITGB6, ITGB7, ITGB8) + PTK2
- PTK2 -> PIK3CA group
- MAGI1/MAGI2 -> PTEN
- PTEN -| Phosphatidylinositol-3,4,5-trisphosphate (dephosphorylation)
- the complex of HSP90AB1/HSP90AA1/HSP90B1 + CDC37 -> AKT2/AKT3/AKT1
- CRTC2 -> AKT2/AKT3/AKT1 (phosphorylation)
- PHLPP2/PHLPP1 -| AKT2/AKT3/AKT1 (dephosphorylation)
- TCL1A/TCL1B/MTCP1 -> AKT2/AKT3/AKT1
- YWHAB group (YWHAB, YWHAZ, YWHAQ, YWHAE, YWHAG, YWHAH, 105086861 [YWHAG_H]) -| FOXO3; BAD
- the complex of GNB1 group (GNB1, GNB2, GNB3, GNB4, GNB5, GNG3, GNG4, GNG5, GNG7, GNG8, GNG10, GNG11, GNG14, GNG12, GNG13, GNGT1, GNGT2, 116156024 [GNG4]) + F2R group (F2R, CHRM1, CHRM2, LPAR1, LPAR2, LPAR3, LPAR4, LPAR5, LPAR6) -> PIK3CG/PIK3R5/PIK3R6
- PIK3CG/PIK3R5/PIK3R6 -> Phosphatidylinositol-3,4,5-trisphosphate

[Genes]
- ITGA1 (105084260): integrin alpha-1 isoform X2 [K06480]
- ITGA2 (105084263): integrin alpha-2 [K06481]
- CHUK (105084316): inhibitor of nuclear factor kappa-B kinase subunit alpha isoform X1 [K04467; EC 2.7.11.10]
- PIK3AP1 (105084371): phosphoinositide 3-kinase adapter protein 1 isoform X1 [K12230]
- FGF8 (105084385): fibroblast growth factor 8 isoform X1 [K04358]
- ANGPT2 (105084403): angiopoietin-2 isoform X1 [K05466]
- VEGFC (105084416): vascular endothelial growth factor C [K05449]
- PKN2 (105084522): serine/threonine-protein kinase N2 isoform X1 [K23691; EC 2.7.11.13]
- PIK3R1 (105084758): phosphatidylinositol 3-kinase regulatory subunit alpha isoform X1 [K02649]
- F2R (105084810): proteinase-activated receptor 1 isoform X1 [K03914]
- THBS4 (105084831): thrombospondin-4 [K04659]
- COL9A1 (105085059): collagen alpha-1(IX) chain isoform X1 [K08131]
- PPP2R2C (105085129): protein phosphatase 2, regulatory subunit B, gamma isoform X1 [K04354]
- LAMC3 (105085161): laminin subunit gamma-3 isoform X1 [K06247]
- TSC1 (105085191): hamartin isoform X1 [K07206]
- PPP2R3A (105085282): serine/threonine-protein phosphatase 2A regulatory subunit B'' subunit alpha isoform X3 [K11583]
- MET (105085321): hepatocyte growth factor receptor isoform X1 [K05099; EC 2.7.10.1]
- CSF1 (105085658): macrophage colony-stimulating factor 1 isoform X2 [K05453]
- CCNE2 (105085741): G1/S-specific cyclin-E2 [K06626]
- GNB4 (105085924): guanine nucleotide-binding protein subunit beta-4 [K04538]
- PIK3CA (105085928): phosphatidylinositol 4,5-bisphosphate 3-kinase catalytic subunit alpha isoform [K00922; EC 2.7.1.153]
- PGF (105086095): placenta growth factor isoform X5 [K16859]
- PPP2R5E (105086205): serine/threonine-protein phosphatase 2A 56 kDa regulatory subunit epsilon isoform isoform X1 [K11584]
- PIK3CB (105086305): phosphatidylinositol 4,5-bisphosphate 3-kinase catalytic subunit beta isoform [K00922; EC 2.7.1.153]
- ERBB3 (105086379): receptor tyrosine-protein kinase erbB-3 isoform X1 [K05084; EC 2.7.10.1]
- CDK2 (105086385): cyclin-dependent kinase 2 isoform X1 [K02206; EC 2.7.11.22]
- IKBKB (105086448): inhibitor of nuclear factor kappa-B kinase subunit beta [K07209; EC 2.7.11.10]
- LAMA3 (105086476): LOW QUALITY PROTEIN: laminin subunit alpha-3 [K06240]
- FLT3 (105086582): receptor-type tyrosine-protein kinase FLT3 [K05092; EC 2.7.10.1]
- FLT1 (105086584): vascular endothelial growth factor receptor 1 [K05096; EC 2.7.10.1]
- FN1 (105086605): fibronectin isoform X1 [K05717]
- GNB5 (105086620): guanine nucleotide-binding protein subunit beta-5 [K04539]
- CCND3 (105086756): G1/S-specific cyclin-D3 isoform X1 [K10152]
- 105086861: LOW QUALITY PROTEIN: 14-3-3 protein eta-like [K16198]
- CSF3R (105086937): granulocyte colony-stimulating factor receptor [K05061]
- GDNF (105086987): glial cell line-derived neurotrophic factor isoform X1 [K05452]
- IL7R (105087002): interleukin-7 receptor subunit alpha [K05072]
- PRLR (105087006): prolactin receptor [K05081]
- YWHAB (105087105): 14-3-3 protein beta/alpha [K16197]
- SGK2 (105087124): serine/threonine-protein kinase Sgk2 [K13303; EC 2.7.11.1]
- ITGA11 (105087311): integrin alpha-11 [K06587]
- INSR (105087555): insulin receptor isoform X1 [K04527; EC 2.7.10.1]
- EPOR (105087606): erythropoietin receptor [K05079]
- CDC37 (105087636): hsp90 co-chaperone Cdc37 [K09554]
- LAMB2 (105087776): laminin subunit beta-2 isoform X1 [K06243]
- IL2RG (105087982): cytokine receptor common subunit gamma isoform X1 [K05070]
- YWHAE (105088124): 14-3-3 protein epsilon isoform X1 [K06630]
- VTN (105088189): vitronectin [K06251]
- COL4A4 (105088289): collagen alpha-4(IV) chain isoform X1 [K06237]
- COL4A3 (105088300): collagen alpha-3(IV) chain isoform X1 [K06237]
- IRS1 (105088301): insulin receptor substrate 1 [K16172]
- PHLPP2 (105088376): PH domain leucine-rich repeat-containing protein phosphatase 2 [K16340; EC 3.1.3.16]
- IL7 (105088534): interleukin-7 isoform X2 [K05431]
- GNB2 (105088562): guanine nucleotide-binding protein G(I)/G(S)/G(T) subunit beta-2 [K04537]
- EPO (105088586): erythropoietin [K05437]
- PPP2R5D (105088611): serine/threonine-protein phosphatase 2A 56 kDa regulatory subunit delta isoform [K11584]
- VEGFA (105088633): vascular endothelial growth factor A [K05448]
- HSP90AB1 (105088639): heat shock protein HSP 90-beta [K04079]
- COL1A2 (105088734): collagen alpha-2(I) chain [K06236]
- GNG11 (105088740): guanine nucleotide-binding protein G(I)/G(S)/G(O) subunit gamma-11 [K04546]
- GNGT1 (105088741): guanine nucleotide-binding protein G(T) subunit gamma-T1 [K04548]
- CDK6 (105088747): cyclin-dependent kinase 6 isoform X2 [K02091; EC 2.7.11.22]
- 105088769: collagen alpha-6(VI) chain-like isoform X1 [K06238]
- COL6A5 (105088770): collagen alpha-5(VI) chain isoform X1 [K06238]
- 105088773: collagen alpha-4(VI) chain-like [K06238]
- GNG4 (105088827): guanine nucleotide-binding protein G(I)/G(S)/G(O) subunit gamma-4 [K04541]
- THBS3 (105088884): thrombospondin-3 isoform X1 [K04659]
- EFNA1 (105088931): ephrin-A1 isoform X1 [K05462]
- TGFA (105088937): protransforming growth factor alpha [K08774]
- PTEN (105088956): phosphatidylinositol 3,4,5-trisphosphate 3-phosphatase and dual-specificity protein phosphatase PTEN [K01110; EC 3.1.3.16, 3.1.3.48, 3.1.3.67]
- PHLPP1 (105088998): LOW QUALITY PROTEIN: PH domain leucine-rich repeat-containing protein phosphatase 1 [K16340; EC 3.1.3.16]
- BCL2 (105088999): LOW QUALITY PROTEIN: apoptosis regulator Bcl-2 [K02161]
- PRL (105089122): prolactin isoform X2 [K05439]
- CREB3L4 (105089327): cyclic AMP-responsive element-binding protein 3-like protein 4 isoform X1 [K09048]
- CRTC2 (105089365): CREB-regulated transcription coactivator 2 isoform X1 [K16333]
- FGF18 (105089379): fibroblast growth factor 18 isoform X1 [K04358]
- EIF4E (105089538): eukaryotic translation initiation factor 4E [K03259]
- NFKB1 (105089560): nuclear factor NF-kappa-B p105 subunit isoform X1 [K02580]
- NGF (105089623): beta-nerve growth factor isoform X1 [K02582]
- NRAS (105089630): GTPase NRas [K07828]
- EFNA3 (105089638): ephrin-A3 isoform X1 [K05462]
- IL6R (105089663): interleukin-6 receptor subunit alpha [K05055]
- YWHAG (105089727): 14-3-3 protein gamma [K16198]
- IFNAR1 (105089868): interferon alpha/beta receptor 1 isoform X1 [K05130]
- IFNAR2 (105089871): interferon alpha/beta receptor 2 [K05131]
- EGF (105089905): pro-epidermal growth factor isoform X1 [K04357]
- EIF4EBP1 (105089940): eukaryotic translation initiation factor 4E-binding protein 1 [K07205]
- LPAR4 (105090092): lysophosphatidic acid receptor 4 [K04275]
- IL4 (105090136): interleukin 4 precursor [K05430]
- ITGB5 (105090274): integrin beta-5 [K06588]
- PPP2CA (105090279): serine/threonine-protein phosphatase 2A catalytic subunit alpha isoform [K04382; EC 3.1.3.16]
- GSK3B (105090321): glycogen synthase kinase-3 beta isoform X1 [K03083; EC 2.7.11.26]
- 105090400: somatotropin-like [K05438]
- ITGB3 (105090426): integrin beta-3 isoform X1 [K06493]
- G6PC1 (105090484): glucose-6-phosphatase isoform X1 [K01084; EC 3.1.3.9]
- BRCA1 (105090493): breast cancer type 1 susceptibility protein isoform X1 [K10605; EC 2.3.2.27]
- ANGPT1 (105090509): angiopoietin-1 isoform X1 [K05465]
- YWHAZ (105090535): 14-3-3 protein zeta/delta [K16197]
- COL6A1 (105090586): LOW QUALITY PROTEIN: collagen alpha-1(VI) chain [K06238]
- COL6A2 (105090598): LOW QUALITY PROTEIN: collagen alpha-2(VI) chain [K06238]
- ITGA9 (105090729): integrin alpha-9 [K06585]
- FGF1 (105090819): fibroblast growth factor 1 isoform X1 [K18496]
- ATF6B (105090854): cyclic AMP-dependent transcription factor ATF-6 beta [K09049]
- TNXB (105090860): tenascin-X isoform X1 [K06252]
- G6PC2 (105091062): glucose-6-phosphatase 2 [K01084; EC 3.1.3.9]
- ITGA6 (105091094): integrin alpha-6 isoform X1 [K06485]
- YWHAQ (105091237): 14-3-3 protein theta [K16197]
- FGF6 (105091325): fibroblast growth factor 6 [K04358]
- CCND2 (105091327): LOW QUALITY PROTEIN: G1/S-specific cyclin-D2 [K10151]
- FGF23 (105091333): LOW QUALITY PROTEIN: fibroblast growth factor 23 [K22428]
- IL2RA (105091372): interleukin-2 receptor subunit alpha [K05068]
- AREG (105091410): amphiregulin [K09782]
- SOS2 (105091467): LOW QUALITY PROTEIN: son of sevenless homolog 2 [K03099]
- GNG3 (105091500): guanine nucleotide-binding protein G(I)/G(S)/G(O) subunit gamma-3 [K04540]
- CHRM1 (105091516): muscarinic acetylcholine receptor M1 [K04129]
- KIT (105091541): mast/stem cell growth factor receptor Kit isoform X1 [K05091; EC 2.7.10.1]
- SPP1 (105091573): osteopontin [K06250]
- IBSP (105091574): bone sialoprotein 2 [K06253]
- KDR (105091598): vascular endothelial growth factor receptor 2 isoform X1 [K05098; EC 2.7.10.1]
- CHRM2 (105091619): muscarinic acetylcholine receptor M2 [K04130]
- CREB3L2 (105091622): cyclic AMP-responsive element-binding protein 3-like protein 2 [K09048]
- NRTN (105091760): LOW QUALITY PROTEIN: neurturin [K25414]
- FGF5 (105091789): fibroblast growth factor 5 isoform X1 [K04358]
- PSPN (105091790): persephin [K25416]
- THBS2 (105091818): thrombospondin-2 [K04659]
- ATF4 (105091928): cyclic AMP-dependent transcription factor ATF-4 [K04374]
- PDGFB (105091934): platelet-derived growth factor subunit B [K17386]
- PPP2R1A (105092005): serine/threonine-protein phosphatase 2A 65 kDa regulatory subunit A alpha isoform [K03456]
- MYB (105092030): transcriptional activator Myb isoform X1 [K09420]
- EREG (105092123): proepiregulin [K09784]
- PRKCA (105092299): protein kinase C alpha type isoform X1 [K02677; EC 2.7.11.13]
- DDIT4 (105092482): DNA damage-inducible transcript 4 protein [K08270]
- RET (105092504): proto-oncogene tyrosine-protein kinase receptor Ret [K05126; EC 2.7.10.1]
- PKN3 (105092564): serine/threonine-protein kinase N3 isoform X3 [K23692; EC 2.7.11.13]
- FASLG (105092770): tumor necrosis factor ligand superfamily member 6 [K04389]
- PRKAA2 (105092817): 5'-AMP-activated protein kinase catalytic subunit alpha-2 [K07198; EC 2.7.11.31]
- ITGB8 (105092896): integrin beta-8 [K06591]
- PIK3R3 (105092913): phosphatidylinositol 3-kinase regulatory subunit gamma isoform X2 [K02649]
- BCL2L11 (105092985): bcl-2-like protein 11 isoform X6 [K16341]
- MAGI2 (105093004): membrane-associated guanylate kinase, WW and PDZ domain-containing protein 2 isoform X1 [K05629]
- PIK3CG (105093031): phosphatidylinositol 4,5-bisphosphate 3-kinase catalytic subunit gamma isoform isoform X1 [K21289; EC 2.7.1.153]
- RELN (105093049): reelin [K06249; EC 3.4.21.-]
- LAMB1 (105093058): laminin subunit beta-1 [K05636]
- LAMB4 (105093059): LOW QUALITY PROTEIN: laminin subunit beta-4 [K06245]
- RAF1 (105093099): RAF proto-oncogene serine/threonine-protein kinase isoform X1 [K04366; EC 2.7.11.1]
- MAP2K1 (105093267): dual specificity mitogen-activated protein kinase kinase 1 [K04368; EC 2.7.12.2]
- AKT2 (105093393): RAC-beta serine/threonine-protein kinase isoform X1 [K04456; EC 2.7.11.1]
- FGF22 (105093420): fibroblast growth factor 22 isoform X1 [K04358]
- IGF1R (105093441): insulin-like growth factor 1 receptor [K05087; EC 2.7.10.1]
- CREB1 (105093562): cyclic AMP-responsive element-binding protein 1 isoform X2 [K05870]
- TEK (105093613): angiopoietin-1 receptor isoform X2 [K05121; EC 2.7.10.1]
- IL2 (105093664): interleukin 2 precursor [K05429]
- FGF2 (105093669): fibroblast growth factor 2 [K18497]
- ITGB6 (105093695): integrin beta-6 isoform X1 [K06589]
- PPP2R1B (105094015): serine/threonine-protein phosphatase 2A 65 kDa regulatory subunit A beta isoform isoform X1 [K03456]
- COL4A2 (105094076): LOW QUALITY PROTEIN: collagen alpha-2(IV) chain [K06237]
- COL4A1 (105094080): collagen alpha-1(IV) chain [K06237]
- PPP2R3C (105094168): serine/threonine-protein phosphatase 2A regulatory subunit B'' subunit gamma isoform X1 [K11583]
- CDKN1B (105094245): cyclin-dependent kinase inhibitor 1B [K06624]
- ITGA2B (105094425): integrin alpha-IIb precursor [K06476]
- ITGB7 (105094574): integrin beta-7 isoform X1 [K06590]
- EIF4B (105094580): eukaryotic translation initiation factor 4B isoform X1 [K03258]
- KITLG (105094866): kit ligand isoform X1 [K05461]
- GNG5 (105095042): LOW QUALITY PROTEIN: guanine nucleotide-binding protein G(I)/G(S)/G(O) subunit gamma-5 [K04542]
- LPAR3 (105095047): lysophosphatidic acid receptor 3 [K04294]
- IL6 (105095065): interleukin-6 [K05405]
- PTK2 (105095121): focal adhesion kinase 1 isoform X1 [K05725; EC 2.7.10.2]
- MAPK1 (105095214): mitogen-activated protein kinase 1 [K04371; EC 2.7.11.24]
- MAGI1 (105095246): membrane-associated guanylate kinase, WW and PDZ domain-containing protein 1 isoform X4 [K05631]
- EFNA5 (105095397): ephrin-A5 [K05462]
- COL4A6 (105095427): collagen alpha-6(IV) chain isoform X1 [K06237]
- FGF16 (105095567): fibroblast growth factor 16 [K04358]
- LAMA5 (105095694): LOW QUALITY PROTEIN: laminin subunit alpha-5 [K06240]
- COL9A3 (105095699): LOW QUALITY PROTEIN: collagen alpha-3(IX) chain [K08131]
- PPP2CB (105095814): serine/threonine-protein phosphatase 2A catalytic subunit beta isoform [K04382; EC 3.1.3.16]
- CREB5 (105095833): cyclic AMP-responsive element-binding protein 5 isoform X1 [K09047]
- 105095932: interferon alpha-14-like [K05414]
- IFNB1 (105095933): interferon beta [K05415]
- RPS6 (105095942): 40S ribosomal protein S6 [K02991]
- SGK3 (105095980): serine/threonine-protein kinase Sgk3 isoform X4 [K13304; EC 2.7.11.1]
- TCL1A (105096085): T-cell leukemia/lymphoma protein 1A [K10167]
- TCL1B (105096092): T-cell leukemia/lymphoma protein 1B [K16836]
- LAMC2 (105096227): laminin subunit gamma-2 [K06246]
- LAMC1 (105096228): laminin subunit gamma-1 [K05635]
- LAMA2 (105096330): laminin subunit alpha-2 isoform X1 [K05637]
- SGK1 (105096363): serine/threonine-protein kinase Sgk1 isoform X1 [K13302; EC 2.7.11.1]
- FGF9 (105096404): LOW QUALITY PROTEIN: fibroblast growth factor 9 [K04358]
- LPAR1 (105096434): lysophosphatidic acid receptor 1 isoform X1 [K04289]
- MYC (105096445): myc proto-oncogene protein [K04377]
- GYS2 (105096485): glycogen [starch] synthase, liver isoform X1 [K00693; EC 2.4.1.11]
- CCNE1 (105096784): G1/S-specific cyclin-E1 [K06626]
- MTCP1 (105096838): protein p13 MTCP-1 [K16837]
- THBS1 (105096896): thrombospondin-1 [K16857]
- ITGA8 (105096922): integrin alpha-8 [K06584]
- FOXO3 (105097118): forkhead box protein O3 [K09408]
- IGF1 (105097468): insulin-like growth factor I isoform X1 [K05459]
- HSP90B1 (105097473): endoplasmin [K09487]
- RBL2 (105097515): retinoblastoma-like protein 2 [K16332]
- ATF2 (105097571): cyclic AMP-dependent transcription factor ATF-2 [K04450]
- CHAD (105097742): chondroadherin [K06248]
- PPP2R2B (105097761): serine/threonine-protein phosphatase 2A 55 kDa regulatory subunit B beta isoform isoform X2 [K04354]
- RPS6KB1 (105097829): ribosomal protein S6 kinase beta-1 isoform X1 [K04688; EC 2.7.11.1]
- GNB3 (105098202): guanine nucleotide-binding protein G(I)/G(S)/G(T) subunit beta-3 [K07825]
- LPAR5 (105098214): lysophosphatidic acid receptor 5 [K08390]
- VWF (105098230): von Willebrand factor [K03900]
- IL4R (105098257): interleukin-4 receptor subunit alpha isoform X1 [K05071]
- GNG13 (105098452): guanine nucleotide-binding protein G(I)/G(S)/G(O) subunit gamma-13 [K04547]
- PDGFRB (105098486): platelet-derived growth factor receptor beta [K05089; EC 2.7.10.1]
- CSF1R (105098488): macrophage colony-stimulating factor 1 receptor [K05090; EC 2.7.10.1]
- RHEB (105098696): GTP-binding protein Rheb [K07208]
- ITGA4 (105098747): integrin alpha-4 isoform X1 [K06483]
- PCK1 (105098843): phosphoenolpyruvate carboxykinase, cytosolic [GTP] [K01596; EC 4.1.1.32]
- ITGAV (105098976): integrin alpha-V precursor [K06487]
- PIK3R5 (105098995): phosphoinositide 3-kinase regulatory subunit 5 [K21290]
- PIK3R6 (105098997): phosphoinositide 3-kinase regulatory subunit 6 [K21290]
- CSF3 (105099031): granulocyte colony-stimulating factor isoform X2 [K05423]
- ERBB2 (105099069): receptor tyrosine-protein kinase erbB-2 [K05083; EC 2.7.10.1]
- LAMA4 (105099215): laminin subunit alpha-4 isoform X1 [K06241]
- AKT3 (105099264): RAC-gamma serine/threonine-protein kinase isoform X3 [K04456; EC 2.7.11.1]
- PPP2R5A (105099311): serine/threonine-protein phosphatase 2A 56 kDa regulatory subunit alpha isoform [K11584]
- LAMB3 (105099347): laminin subunit beta-3 [K06244]
- YWHAH (105099415): 14-3-3 protein eta [K16198]
- LAMA1 (105099434): laminin subunit alpha-1 isoform X1 [K05637]
- OSM (105099450): oncostatin-M [K05418]
- COL4A5 (105099555): collagen alpha-5(IV) chain isoform X2 [K06237]
- FGFR4 (105099582): fibroblast growth factor receptor 4 isoform X1 [K05095; EC 2.7.10.1]
- EIF4E1B (105099614): eukaryotic translation initiation factor 4E type 1B [K03259]
- ERBB4 (105099620): receptor tyrosine-protein kinase erbB-4 isoform X2 [K05085; EC 2.7.10.1]
- TLR2 (105099662): toll-like receptor 2 [K10159]
- PDPK1 (105099701): 3-phosphoinositide-dependent protein kinase 1 isoform X2 [K06276; EC 2.7.11.1]
- MLST8 (105099710): target of rapamycin complex subunit LST8 [K08266]
- TSC2 (105099714): LOW QUALITY PROTEIN: tuberin [K07207]
- TNR (105099963): tenascin-R [K06252]
- TNN (105099990): tenascin-N isoform X1 [K06252]
- KRAS (105100066): GTPase KRas isoform X1 [K07827]
- FLT3LG (105100207): fms-related tyrosine kinase 3 ligand isoform X1 [K05454]
- CDK4 (105100330): cyclin-dependent kinase 4 [K02089; EC 2.7.11.22]
- HGF (105100369): hepatocyte growth factor isoform X1 [K05460]
- NR4A1 (105100389): nuclear receptor subfamily 4 group A member 1 [K04465]
- VEGFD (105100399): vascular endothelial growth factor D [K05449]
- NTRK2 (105100473): BDNF/NT-3 growth factors receptor isoform X1 [K04360; EC 2.7.10.1]
- FLT4 (105100622): vascular endothelial growth factor receptor 3 isoform X1 [K05097; EC 2.7.10.1]
- ITGB1 (105100650): integrin beta-1 isoform X1 [K05719]
- BCL2L1 (105100821): bcl-2-like protein 1 isoform X2 [K04570]
- FGFR3 (105100875): fibroblast growth factor receptor 3 isoform X1 [K05094; EC 2.7.10.1]
- ITGA5 (105101003): integrin alpha-5 isoform X1 [K06484]
- G6PC3 (105101050): glucose-6-phosphatase 3 isoform X1 [K01084; EC 3.1.3.9]
- MDM2 (105101086): E3 ubiquitin-protein ligase Mdm2 isoform X1 [K06643; EC 2.3.2.27]
- PDGFC (105101177): platelet-derived growth factor C isoform X1 [K05450]
- CDKN1A (105101330): cyclin-dependent kinase inhibitor 1 isoform X2 [K06625]
- VEGFB (105101542): vascular endothelial growth factor B isoform X1 [K16858]
- BAD (105101547): bcl2-associated agonist of cell death isoform X1 [K02158]
- IL2RB (105101578): interleukin-2 receptor subunit beta isoform X2 [K05069]
- LPAR6 (105101802): lysophosphatidic acid receptor 6 [K04273]
- JAK3 (105101858): tyrosine-protein kinase JAK3 [K11218; EC 2.7.10.2]
- PIK3R2 (105101867): phosphatidylinositol 3-kinase regulatory subunit beta isoform X1 [K02649]
- COMP (105101885): cartilage oligomeric matrix protein [K04659]
- JAK2 (105101970): tyrosine-protein kinase JAK2 [K04447; EC 2.7.10.2]
- PDGFA (105102061): platelet-derived growth factor subunit A isoform X1 [K04359]
- CREB3 (105102288): cyclic AMP-responsive element-binding protein 3 [K09048]
- PPP2R2A (105102343): serine/threonine-protein phosphatase 2A 55 kDa regulatory subunit B alpha isoform isoform X2 [K04354]
- FGF20 (105102396): LOW QUALITY PROTEIN: fibroblast growth factor 20 [K04358]
- PCK2 (105102409): phosphoenolpyruvate carboxykinase [GTP], mitochondrial [K01596; EC 4.1.1.32]
- RELA (105102595): transcription factor p65 isoform X1 [K04735]
- PPP2R5B (105102628): serine/threonine-protein phosphatase 2A 56 kDa regulatory subunit beta isoform isoform X1 [K11584]
- MAPK3 (105102769): mitogen-activated protein kinase 3 [K04371; EC 2.7.11.24]
- CD19 (105102783): B-lymphocyte antigen CD19 isoform X1 [K06465]
- FGF17 (105102821): fibroblast growth factor 17 isoform X1 [K04358]
- COL6A3 (105102875): collagen alpha-3(VI) chain isoform X3 [K06238]
- NTF4 (105102886): neurotrophin-4 [K12457]
- GYS1 (105102888): glycogen [starch] synthase, muscle [K00693; EC 2.4.1.11]
- FGF21 (105102899): fibroblast growth factor 21 [K22429]
- 105102978: uncharacterized protein LOC105102978 [K06856]
- TP53 (105103011): cellular tumor antigen p53 [K04451]
- IL3RA (105103091): interleukin-3 receptor subunit alpha [K04737]
- MCL1 (105103187): induced myeloid leukemia cell differentiation protein Mcl-1 isoform X1 [K02539]
- THEM4 (105103232): acyl-coenzyme A thioesterase THEM4 isoform X1 [K16339; EC 3.1.2.2]
- COL9A2 (105103374): collagen alpha-2(IX) chain [K08131]
- NTF3 (105103393): neurotrophin-3 isoform X1 [K04356]
- PDGFRA (105103397): platelet-derived growth factor receptor alpha [K04363; EC 2.7.10.1]
- HSP90AA1 (105103462): heat shock protein HSP 90-alpha [K04079]
- SOS1 (105103654): son of sevenless homolog 1 isoform X1 [K03099]
- LPAR2 (105103737): lysophosphatidic acid receptor 2 [K04291]
- PPP2R3B (105103741): serine/threonine-protein phosphatase 2A regulatory subunit B'' subunit beta isoform X1 [K11583]
- TNC (105103745): tenascin isoform X7 [K06252]
- COL2A1 (105103802): collagen alpha-1(II) chain [K19719]
- GNG8 (105104028): guanine nucleotide-binding protein G(I)/G(S)/G(O) subunit gamma-8 isoform X5 [K04544]
- FGFR2 (105104060): fibroblast growth factor receptor 2 isoform X4 [K05093; EC 2.7.10.1]
- GNG14 (105104066): putative guanine nucleotide-binding protein G(I)/G(S)/G(O) subunit gamma-14 isoform X3 [K04347]
- STK11 (105104114): serine/threonine-protein kinase STK11 isoform X1 [K07298; EC 2.7.11.1]
- EFNA2 (105104131): LOW QUALITY PROTEIN: ephrin-A2 [K05462]
- ANGPT4 (105104308): angiopoietin-4 isoform X1 [K05467]
- CCND1 (105104393): LOW QUALITY PROTEIN: G1/S-specific cyclin-D1 [K04503]
- RPS6KB2 (105104425): ribosomal protein S6 kinase beta-2 isoform X1 [K04688; EC 2.7.11.1]
- FGF4 (105104468): fibroblast growth factor 4 [K04358]
- FGF19 (105104469): fibroblast growth factor 19 [K22603]
- TLR4 (105104576): toll-like receptor 4 isoform X1 [K10160]
- GRB2 (105104642): growth factor receptor-bound protein 2 [K04364]
- ITGB4 (105104653): integrin beta-4 isoform X1 [K06525]
- FGF7 (105104761): fibroblast growth factor 7 [K04358]
- COL1A1 (105104820): collagen alpha-1(I) chain isoform X1 [K06236]
- ITGA3 (105104827): integrin alpha-3 isoform X1 [K06482]
- NGFR (105104837): tumor necrosis factor receptor superfamily member 16 [K02583]
- AKT1 (105104845): RAC-alpha serine/threonine-protein kinase isoform X1 [K04456; EC 2.7.11.1]
- EIF4E2 (105105233): eukaryotic translation initiation factor 4E type 2 isoform X2 [K03259]
- FGFR1 (105105270): fibroblast growth factor receptor 1 isoform X1 [K04362; EC 2.7.10.1]
- MAP2K2 (105105302): dual specificity mitogen-activated protein kinase kinase 2 isoform X1 [K04369; EC 2.7.12.2]
- CREB3L3 (105105303): cyclic AMP-responsive element-binding protein 3-like protein 3 isoform X1 [K09048]
- HRAS (105105427): GTPase HRas isoform X1 [K02833]
- 105105457: LOW QUALITY PROTEIN: interferon alpha-1-like [K05414]
- 105105461: LOW QUALITY PROTEIN: interferon alpha-14-like [K05414]
- 105105541: interferon alpha-1-like [K05414]
- GNB1 (105105557): guanine nucleotide-binding protein G(I)/G(S)/G(T) subunit beta-1 [K04536]
- PPP2R5C (105105619): serine/threonine-protein phosphatase 2A 56 kDa regulatory subunit gamma isoform isoform X1 [K11584]
- NTRK1 (105105672): high affinity nerve growth factor receptor [K03176; EC 2.7.10.1]
- EGFR (105105749): LOW QUALITY PROTEIN: epidermal growth factor receptor [K04361; EC 2.7.10.1]
- 105105766: LOW QUALITY PROTEIN: tyrosine-protein kinase SYK [K05855; EC 2.7.10.2]
- NOS3 (105105831): nitric oxide synthase, endothelial isoform X1 [K13242; EC 1.14.13.39]
- ITGA10 (105105882): integrin alpha-10 isoform X1 [K06586]
- PKN1 (105105969): serine/threonine-protein kinase N1 [K06071; EC 2.7.11.13]
- RPTOR (105106263): regulatory-associated protein of mTOR isoform X1 [K07204]
- RXRA (105106306): LOW QUALITY PROTEIN: retinoic acid receptor RXR-alpha [K08524]
- IGF2 (105106402): insulin-like growth factor II isoform X1 [K13769]
- SYK (105106413): tyrosine-protein kinase SYK isoform X1 [K05855; EC 2.7.10.2]
- BDNF (105106448): LOW QUALITY PROTEIN: brain-derived neurotrophic factor [K04355]
- IKBKG (105106603): NF-kappa-B essential modulator isoform X1 [K07210]
- 105106632: LOW QUALITY PROTEIN: integrin alpha-7-like [K06583]
- OSMR (105106827): oncostatin-M-specific receptor subunit beta isoform X1 [K05057]
- CREB3L1 (105106926): cyclic AMP-responsive element-binding protein 3-like protein 1 [K09048]
- PRKAA1 (105106940): 5'-AMP-activated protein kinase catalytic subunit alpha-1 isoform X1 [K07198; EC 2.7.11.31]
- GHR (105106998): growth hormone receptor isoform X1 [K05080]
- PIK3CD (105107003): phosphatidylinositol 4,5-bisphosphate 3-kinase catalytic subunit delta isoform [K00922; EC 2.7.1.153]
- MTOR (105107024): serine/threonine-protein kinase mTOR isoform X1 [K07203; EC 2.7.11.1]
- CASP9 (105107056): LOW QUALITY PROTEIN: caspase-9 [K04399; EC 3.4.22.62]
- EPHA2 (105107071): ephrin type-A receptor 2 [K05103; EC 2.7.10.1]
- JAK1 (105107124): tyrosine-protein kinase JAK1 [K11217; EC 2.7.10.2]
- FGF10 (105107148): fibroblast growth factor 10 [K04358]
- EFNA4 (116148121): ephrin-A4 isoform X1 [K05462]
- GNG7 (116148370): guanine nucleotide-binding protein G(I)/G(S)/G(O) subunit gamma-7 [K04543]
- 116149854: LOW QUALITY PROTEIN: tyrosine-protein kinase SYK-like [K05855; EC 2.7.10.2]
- 116151844: uncharacterized protein LOC116151844 [K06856]
- INS (116152037): insulin [K04526]
- GNG10 (116152527): guanine nucleotide-binding protein G(I)/G(S)/G(O) subunit gamma-10 [K04545]
- 116153639: immunoglobulin mu heavy chain-like [K06856]
- PDGFD (116155424): platelet-derived growth factor D [K05450]
- 116156024: guanine nucleotide-binding protein G(I)/G(S)/G(O) subunit gamma-4 [K04541]
- GNG12 (116156911): guanine nucleotide-binding protein G(I)/G(S)/G(O) subunit gamma-12 [K04347]
- ARTN (116156962): artemin [K25415]
- 116157091: fibroblast growth factor 9 [K04358]
- GNGT2 (116157907): guanine nucleotide-binding protein G(I)/G(S)/G(O) subunit gamma-T2 isoform X1 [K04549]

[Compounds on the reference map, across all species]
AMP; Nitric oxide; 1-Phosphatidyl-D-myo-inositol 4,5-bisphosphate; Phosphatidylinositol-3,4,5-trisphosphate

[Related pathways]
- Glycolysis / Gluconeogenesis; MAPK signaling pathway; ErbB signaling pathway; Chemokine signaling pathway; NF-kappa B signaling pathway; FoxO signaling pathway; Cell cycle; p53 signaling pathway; mTOR signaling pathway; Apoptosis; VEGF signaling pathway; Focal adhesion; Toll-like receptor signaling pathway; JAK-STAT signaling pathway; B cell receptor signaling pathway; Insulin signaling pathway
